# Inositol phosphate metabolism - Nocardioides piscis
KEGG pathway npi00562
Organism: Nocardioides piscis (Prokaryotes > Bacteria > Actinomycetota > Nocardioides)
The steps and any description are KEGG's general ones. This genome's genes are matched to them by orthology.
Class: Metabolism > Carbohydrate metabolism

## Reactions
- 1D-myo-Inositol 3-phosphate => myo-Inositol. 1D-myo-Inositol 3-phosphate + H2O <=> myo-Inositol + Orthophosphate (R01187, EC 3.1.3.25). Catalysed by myo-inositol-1(or 4)-monophosphatase: G7071_13795.
- Inositol 1-phosphate => myo-Inositol. Inositol 1-phosphate + H2O <=> myo-Inositol + Orthophosphate (R01185, EC 3.1.3.25). Catalysed by myo-inositol-1(or 4)-monophosphatase: G7071_13795.
- 3-Oxopropanoate => Acetyl-CoA. 3-Oxopropanoate + CoA + NAD+ <=> Acetyl-CoA + CO2 + NADH + H+ (R00705, EC 1.2.1.18, 1.2.1.27). Catalysed by malonate-semialdehyde dehydrogenase (acetylating) / methylmalonate-semialdehyde dehydrogenase: G7071_10555.
- 3-Oxopropanoate => Acetyl-CoA. 3-Oxopropanoate + CoA + NADP+ <=> Acetyl-CoA + CO2 + NADPH + H+ (R00706, EC 1.2.1.18). Catalysed by malonate-semialdehyde dehydrogenase (acetylating) / methylmalonate-semialdehyde dehydrogenase: G7071_10555.
- Glycerone phosphate => D-Glyceraldehyde 3-phosphate. D-Glyceraldehyde 3-phosphate <=> Glycerone phosphate (R01015, EC 5.3.1.1). Catalysed by triosephosphate isomerase (TIM): G7071_15550.
- myo-Inositol 4-phosphate => myo-Inositol. myo-Inositol 4-phosphate + H2O <=> myo-Inositol + Orthophosphate (R01186, EC 3.1.3.25). Catalysed by myo-inositol-1(or 4)-monophosphatase: G7071_13795.
- D-Glucose 6-phosphate <=> 1D-myo-Inositol 3-phosphate (R07324, EC 5.5.1.4). Catalysed by myo-inositol-1-phosphate synthase: G7071_05330.
